Organism: Agathobaculum NTUH-O15-33, genome GCF_033193315.1 (Clostridia); 6 of 12 orthologous groups of one pathway present.

- ModA, ABC-type molybdate transport system, periplasmic component (COG0725): RWV98_RS04105 (WP_317863946.1, 282 aa)
- MoaA, GTP 3',8-cyclase MoaA (COG2896; EC 4.1.99.22): RWV98_RS04075 (WP_317863939.1, 316 aa)
- MoaC, Molybdenum cofactor biosynthesis enzyme MoaC (COG0315; EC 4.6.1.17): RWV98_RS03980 (WP_317863913.1, 162 aa)
- ThiF, Molybdopterin biosynthesis adenylyltransferase (COG0476; EC 2.7.7.80): RWV98_RS14830 (WP_317861728.1, 210 aa)
- MoeA, Molybdopterin Mo-transferase (COG0303; EC 2.10.1.1): RWV98_RS04070 (WP_317863938.1, 336 aa)
- MoaB, Molybdopterin adenylyltransferase MoaB/MogA (COG0521; EC 2.7.7.75): RWV98_RS04085 (WP_280962333.1, 164 aa)
Not found in this genome: ModB (COG4149), ModC (COG4148), MoaE (COG0314), MoaD (COG1977), MobA (COG0746), MobB (COG1763)

Pathway or system: Molybdopterin biosynthesis.
